A KEGG organism pathway
Organism: Plasmodium berghei (Eukaryotes > Protists > Alveolates > Apicomplexans)
Projected from a reference pathway through KEGG orthologs, so not all of it need apply to this organism.

Reactions:
* 1-Phosphatidyl-D-myo-inositol => (GlcNAc)1 (Ino-P)1. UDP-N-acetyl-D-glucosamine + 1-Phosphatidyl-D-myo-inositol <=> UDP + G00143 (R05916, EC 2.4.1.198). Catalysed by phosphatidylinositol N-acetylglucosaminyltransferase subunit A: PBANKA_0516200 (55148467); phosphatidylinositol N-acetylglucosaminyltransferase subunit C: PBANKA_0812100 (55149191); phosphatidylinositol N-acetylglucosaminyltransferase subunit Q: PBANKA_1118100.1 (55150543); phosphatidylinositol N-acetylglucosaminyltransferase subunit P: PBANKA_0836100 (55149435).
* (GlcNAc)1 (Ino-P)1 => (GlcN)1 (Ino-P)1. G00143 + H2O <=> G00144 + Acetate (R05917, EC 3.5.1.89). Catalysed by N-acetylglucosaminylphosphatidylinositol deacetylase: PBANKA_1123600 (55150601).
* (GlcN)1 (Ino-P)1 => (GlcN)1 (Ino(acyl)-P)1. G00144 + Palmitoyl-CoA <=> G00145 + CoA (R05918, EC 2.3.-.-). Catalysed by glucosaminylphosphatidylinositol acyltransferase: PBANKA_1230000 (55151152).
* (GlcN)1 (Ino(acyl)-P)1 => (GlcN)1 (Ino(acyl)-P)1 (Man)1. Dolichyl phosphate D-mannose + G00145 <=> Dolichyl phosphate + G00146 (R05919, EC 2.4.1.-). Catalysed by GPI mannosyltransferase 1 subunit M: PBANKA_0609300 (55148665).
* (GlcN)1 (Ino(acyl)-P)1 (Man)1 <=> (GlcN)1 (Ino(acyl)-P)1 (Man)2. G00146 + Dolichyl phosphate D-mannose <=> G13128 + Dolichyl phosphate (R12350, EC 2.4.1.-). Catalysed by GPI mannosyltransferase 2: PBANKA_1460300 (55152645).
* (GlcN)1 (Ino(acyl)-P)1 (Man)2 (EtN)1 (P)1 => (GlcN)1 (Ino(acyl)-P)1 (Man)3 (EtN)1 (P)1. Dolichyl phosphate D-mannose + G00148 <=> Dolichyl phosphate + G00149 (R05922, EC 2.4.1.-). Catalysed by GPI mannosyltransferase 3: PBANKA_1354700 (55151903).

Other genes on the map:
* PBANKA_0926200 (55149717): GPI transamidase component GPI16 [K05292]
* PBANKA_1345700 (55151804): GPI transamidase subunit PIG-U, putative [K05293]

The pathway described above: Glycosylphosphatidylinositol (GPI)-anchor biosynthesis - Plasmodium berghei
KEGG pathway pbe00563
Class: Metabolism > Glycan biosynthesis and metabolism

Cell surface proteins can be attached to the cell membrane via the glycolipid structure called glycosylphosphatidylinositol (GPI) anchor. Hundreds of GPI-anchored proteins have been identified in many eukaryotes ranging from protozoa and fungi to mammals. All protein-linked GPI anchors share a common core structure, characterized by the substructure Man (a1-4) GlcN (a1-6) myo-inositol-1P-lipid. Biosynthesis of GPI anchors proceeds in three stages: (i) preassembly of a GPI precursor in the ER membrane, (ii) attachment of the GPI to the C-terminus of a newly synthesized protein in the lumen of the ER, and (iii) lipid remodeling and/or carbohydrate side-chain modifications in the ER and the Golgi. Defects of GPI anchor biosynthesis gene result in a genetic disorder, paroxysmal nocturnal hemoglobinuria.
